L-proline biosynthesis in Sulfitobacter brevis

Class: Amino-acid biosynthesis. Proteins placed by automatic annotation (unreviewed entries).

Sub-pathway: L-glutamate 5-semialdehyde from L-glutamate
Step 1 of 2: glutamate 5-kinase (EC 2.7.2.11). Genes: proB (SAMN04488523_101389, A0A1I1THF6), proB (SAMN04488523_11850, A0A1I2FZZ4)
  L-glutamate + ATP = L-glutamyl 5-phosphate + ADP [RHEA:14877]
Step 2 of 2: glutamate-5-semialdehyde dehydrogenase (EC 1.2.1.41). Genes: proA (SAMN04488523_101387, A0A1I1TH33), proA (SAMN04488523_11849, A0A1I2G079)
  L-glutamate 5-semialdehyde + phosphate + NADP(+) = L-glutamyl 5-phosphate + NADPH + H(+) [RHEA:19541]

Sub-pathway: L-proline from L-glutamate 5-semialdehyde
Step 1 of 1: pyrroline-5-carboxylate reductase (EC 1.5.1.2). Genes: proC (SAMN04488523_101223, A0A1I1SZK4), proC (SAMN04488523_101388, A0A1I1TH58)
  L-proline + NADP(+) = (S)-1-pyrroline-5-carboxylate + NADPH + 2 H(+) [RHEA:14109]
  L-proline + NAD(+) = (S)-1-pyrroline-5-carboxylate + NADH + 2 H(+) [RHEA:14105]
